Heme O biosynthesis in Legionella nautarum

Class: Porphyrin-containing compound metabolism. Proteins placed by automatic annotation (unreviewed entries).

Sub-pathway: heme O from protoheme
Step 1 of 1: heme o synthase (EC 2.5.1.141). Genes: cyoE (Lnau_2153, A0A0W0WMY8)
  heme b + (2E,6E)-farnesyl diphosphate + H2O = Fe(II)-heme o + diphosphate [RHEA:28070]
